Organism: Planococcus maritimus. Proteins placed by automatic annotation (unreviewed entries).

Sub-pathway: (S)-malate from isocitrate
Step 2 of 2: malate synthase (EC 2.3.3.9). Genes: aceB (H1Q58_11380, A0A7D7MEU2)
  glyoxylate + acetyl-CoA + H2O = (S)-malate + CoA + H(+) [RHEA:18181]

Pathway: glyoxylate cycle (carbohydrate metabolism) in Planococcus maritimus.
